Polypeptide chain elongation in Parashewanella curva

Class: Protein biosynthesis. Proteins placed by automatic annotation (unreviewed entries).

Other members. Genes: efp (D5018_14895, A0A3L8PVT1)
